EMBL GEMs Paucisalibacillus globulus DSM 18846: Starch and sucrose metabolism
Organism: Paucisalibacillus globulus DSM 18846
3 reactions and 4 genes.
The model file names no subsystems; reactions are grouped by the subsystem or pathway that their identifiers have in BiGG, VMH, KEGG or MetaCyc, so a group may be only a fragment of its pathway.

reaction | equation | compartment | EC | gene rule | PMID
BGLK: Beta-glucoside kinase | ATP + H2O + Cellobiose => ADP + D-Glucose 6-phosphate + D-Glucose + H+ | cytosol | - | WP_026907117.1 | -
MALT: Alpha glucosidase | H2O + Maltose => 2 D-Glucose | cytosol | 3.2.1.20 | WP_026907173.1 or WP_026908829.1 | -
MPL: Maltose phosphorylase | Maltose + Phosphate => D-Glucose + Beta D Glucose 1 phosphate | cytosol | 2.4.1.8 | WP_026907060.1 | -

Genes: WP_026907117.1, WP_026907173.1, WP_026908829.1, WP_026907060.1